(R)-pantothenate biosynthesis in Leadbettera azotonutricia ZAS-9

Class: Cofactor biosynthesis. Proteins placed by automatic annotation (unreviewed entries).

Sub-pathway: (R)-pantoate from 3-methyl-2-oxobutanoate
Step 2 of 2: 2-dehydropantoate 2-reductase (EC 1.1.1.169). Genes: panE (TREAZ_2833, F5YCH7)
  (R)-pantoate + NADP(+) = 2-dehydropantoate + NADPH + H(+) [RHEA:16233]
